A KEGG organism pathway
Organism: Rhodococcoides fascians D188 (Prokaryotes > Bacteria > Actinomycetota > Rhodococcoides)
The steps and any description are KEGG's general ones. This genome's genes are matched to them by orthology.

## Reactions
- Homogentisate => 4-Maleylacetoacetate. Homogentisate + Oxygen <=> 4-Maleylacetoacetate (R02519, EC 1.13.11.5). Catalysed by homogentisate 1,2-dioxygenase: hmgA (A3L23_02252).
- 4-Fumarylacetoacetate => Fumarate + Acetoacetate. Acetoacetate + Fumarate <=> 4-Fumarylacetoacetate + H2O (R01364, EC 3.7.1.2). Catalysed by fumarylacetoacetase: A3L23_02250.
- Acrylamide => Acrylic acid. Acrylic acid + Ammonia <=> Acrylamide + H2O (R05551, EC 3.5.1.4). Catalysed by amidase: gatA_1 (A3L23_00446), aam_1 (A3L23_00972), gatA_2 (A3L23_00979), nylA (A3L23_02198), aam_2 (A3L23_03488), amiA2 (A3L23_03797).
- Phenylacetaldehyde => Phenylacetic acid. Phenylacetaldehyde + NAD+ + H2O <=> Phenylacetic acid + NADH + H+ (R02536, EC 1.2.1.39). Catalysed by phenylacetaldehyde dehydrogenase: styD (A3L23_02217).
- 2-Phenylacetamide => Phenylacetic acid. 2-Phenylacetamide + H2O <=> Phenylacetic acid + Ammonia (R02540, EC 3.5.1.4). Catalysed by amidase: gatA_1, aam_1, gatA_2, nylA, aam_2, amiA2.

This pathway is Styrene degradation - Rhodococcoides fascians D188.
KEGG pathway rfa00643
Class: Metabolism > Xenobiotics biodegradation and metabolism
